Organism: Allium sativum
Source: MapMan bin assignment (PLAZA 5.0)

Genes assigned to this bin (14):
Asa1G00857 Asa1G01657 Asa2G05190 Asa2G06424 Asa4G00467 Asa4G02396 Asa4G02786 Asa5G02389 Asa5G02757 Asa5G05735 Asa6G04621 Asa7G02821 Asa7G06943 Asa7G07490

MapMan bin: Protein modification > phosphorylation > protein serine/threonine phosphatase superfamily > PPM/PP2C Mn/Mg-dependent phosphatase families > clade D phosphatase
Identifier: 18.4.25.2.4
Parent bin: Protein modification > phosphorylation > protein serine/threonine phosphatase superfamily > PPM/PP2C Mn/Mg-dependent phosphatase families
